# Acarbose and validamycin biosynthesis - Acetobacterium woodii
KEGG pathway awo00525
Organism: Acetobacterium woodii (Prokaryotes > Bacteria > Clostridia > Acetobacterium)
The steps and any description are KEGG's general ones. This genome's genes are matched to them by orthology.
Class: Metabolism > Biosynthesis of other secondary metabolites

## Reactions
  D-Glucose 1-phosphate => dTDP-glucose. dTTP + D-Glucose 1-phosphate <=> Diphosphate + dTDP-glucose (R02328, EC 2.7.7.24). Catalysed by glucose-1-phosphate thymidylyltransferase: rfbA (Awo_c02300).
  dTDP-glucose => dTDP-4-oxo-6-deoxy-D-glucose. dTDP-glucose <=> dTDP-4-oxo-6-deoxy-D-glucose + H2O (R06513, EC 4.2.1.46). Catalysed by dTDP-glucose 4,6-dehydratase: rfbB1 (Awo_c02320).

## Compounds on the reference map, across all species
D-Glucose 1-phosphate; dTDP-glucose; dTDP-4-amino-4,6-dideoxy-D-glucose; Acarbose; dTDP-4-oxo-6-deoxy-D-glucose; Validamycin A; 2-epi-5-epi-Valiolone; 2-epi-5-epi-Valiolone 7-phosphate; 5-epi-Valiolone 7-phosphate; 5-epi-Valiolone; 2-Keto-5-epi-valiolone; Valienone; Valienone 7-phosphate; Salbostatin; Cetoniacytone A; Validoxylamine A; alpha-D-Sedoheptulopyranose 7-phosphate; Acarbose 7IV-phosphate; 5-epi-Valiolol 7-phosphate; 1-epi-Valienol 7-phosphate; 1,7-Diphospho-1-epi-valienol; NDP-1-epi-valienol 7-phosphate; dTDP-acarviose-7-phosphate; 1-epi-Valienol 1-phosphate; NDP-1-epi-valienol; Salbostatin 6'-phosphate; Validamine 7-phosphate; Validone 7-phosphate; Validoxylamine A 7'-phosphate; 2-Amino-5-epi-valiolone; 2-Aminovalienone; Cetoniacytone B; Validamycin B; Valienol 1-phosphate; GDP-valienol; Valienol 7-phosphate

## Related pathways
  Pentose phosphate pathway; Amino sugar and nucleotide sugar metabolism
